MapMan bin: Cytoskeleton organisation > microfilament network > actin polymerisation > SCAR/WAVE ARP2/3-activating complex
Species: Glycine max
Database: MapMan bin assignment (MapMan store resource 533)
Identifier: 20.2.2.2
Parent bin: Cytoskeleton organisation > microfilament network > actin polymerisation
Child terms with annotated genes: Cytoskeleton organisation > microfilament network > actin polymerisation > SCAR/WAVE ARP2/3-activating complex > component PIROGI (2); Cytoskeleton organisation > microfilament network > actin polymerisation > SCAR/WAVE ARP2/3-activating complex > component NAP1 (2); Cytoskeleton organisation > microfilament network > actin polymerisation > SCAR/WAVE ARP2/3-activating complex > component BRK1 (2); Cytoskeleton organisation > microfilament network > actin polymerisation > SCAR/WAVE ARP2/3-activating complex > component SCAR (5); Cytoskeleton organisation > microfilament network > actin polymerisation > SCAR/WAVE ARP2/3-activating complex > component ABIL (13)

Cytoskeleton organisation > microfilament network > actin polymerisation > SCAR/WAVE ARP2/3-activating complex > component PIROGI (2):
LOC100775991, LOC100814483

Cytoskeleton organisation > microfilament network > actin polymerisation > SCAR/WAVE ARP2/3-activating complex > component NAP1 (2):
- glyma.07g221000
- LOC100780997 (protein NAP1)

Cytoskeleton organisation > microfilament network > actin polymerisation > SCAR/WAVE ARP2/3-activating complex > component BRK1 (2):
LOC100500536, LOC100785557

Cytoskeleton organisation > microfilament network > actin polymerisation > SCAR/WAVE ARP2/3-activating complex > component SCAR (5):
- LOC100814240 (protein SCAR2)
- LOC100793542 (protein SCAR2)
- LOC100819788 (protein SCAR2)
- LOC100775755 (protein SCAR2)
- LOC100785016 (protein SCAR1)

Cytoskeleton organisation > microfilament network > actin polymerisation > SCAR/WAVE ARP2/3-activating complex > component ABIL (13):
- LOC100798609 (probable protein ABIL5-like)
- LOC100781924 (protein ABIL2)
- LOC100790846 (protein ABIL1)
- LOC100793829 (probable protein ABIL5)
- glyma.03g044700
- LOC100792562 (probable protein ABIL5)
- LOC100809282 (protein ABIL1)
- LOC100808485 (protein ABIL2-like)
- LOC100806297 (protein ABIL2)
- glyma.05g123100
- LOC100775481 (probable protein ABIL5)
- LOC100778182 (protein ABIL1)
- LOC100779192 (protein ABIL1)
